L-methionine biosynthesis via de novo pathway in Leptospira sarikeiensis

Class: Amino-acid biosynthesis. Proteins placed by automatic annotation (unreviewed entries).

Sub-pathway: L-homoserine from L-aspartate
Step 1 of 3: aspartate kinase (EC 2.7.2.4). Genes: EHQ64_12220 (A0A4R9K3F5)
  L-aspartate + ATP = 4-phospho-L-aspartate + ADP [RHEA:23776]
Step 3 of 3: homoserine dehydrogenase (EC 1.1.1.3). Genes: EHQ64_13330 (A0A4R9K3X4)
  L-homoserine + NADP(+) = L-aspartate 4-semialdehyde + NADPH + H(+) [RHEA:15761]

Sub-pathway: L-methionine from L-homocysteine (MetH route)
Step 1 of 1: methionine synthase (EC 2.1.1.13). Genes: EHQ64_17500 (A0A4R9K3D5)
  (6S)-5-methyl-5,6,7,8-tetrahydrofolate + L-homocysteine = (6S)-5,6,7,8-tetrahydrofolate + L-methionine [RHEA:11172]

Sub-pathway: O-acetyl-L-homoserine from L-homoserine
Step 1 of 1: homoserine O-acetyltransferase (EC 2.3.1.31). Genes: metXA (EHQ64_08805, A0A4V3JS84)
  L-homoserine + acetyl-CoA = O-acetyl-L-homoserine + CoA [RHEA:13701]

Not placed at a step:
Other members. Genes: asd (EHQ64_17995, A0A4R9K266)
